Adenosylcobalamin biosynthesis in Allobrachymonas denitrificans DSM 15123

Class: Cofactor biosynthesis. Proteins placed by automatic annotation (unreviewed entries).

Sub-pathway: cob(II)yrinate a,c-diamide from sirohydrochlorin (anaerobic route)
Step 6 of 10: cobalt-precorrin-5B (C(1))-methyltransferase (EC 2.1.1.195). Genes: cbiD (SAMN02745977_00493, A0A1H8DYB6)
  Co-precorrin-5B + S-adenosyl-L-methionine = Co-precorrin-6A + S-adenosyl-L-homocysteine [RHEA:26285]

Sub-pathway: adenosylcobalamin from cob(II)yrinate a,c-diamide
Step 2 of 7: corrinoid adenosyltransferase (EC 2.5.1.17). Genes: SAMN02745977_01489 (A0A1H8HCC2)
  2 cob(II)alamin + reduced [electron-transfer flavoprotein] + 2 ATP = 2 adenosylcob(III)alamin + 2 triphosphate + oxidized [electron-transfer flavoprotein] + 3 H(+) [RHEA:28671]
  2 cob(II)yrinate a,c diamide + reduced [electron-transfer flavoprotein] + 2 ATP = 2 adenosylcob(III)yrinate a,c-diamide + 2 triphosphate + oxidized [electron-transfer flavoprotein] + 3 H(+) [RHEA:11528]
Step 5 of 7: adenosylcobinamide-phosphate guanylyltransferase (EC 2.7.7.62); adenosylcobinamide kinase (EC 2.7.1.156). Genes: SAMN02745977_01488 (A0A1H8HB64)
  adenosylcob(III)inamide phosphate + GTP + H(+) = adenosylcob(III)inamide-GDP + diphosphate [RHEA:22712]
  adenosylcob(III)inamide + GTP = adenosylcob(III)inamide phosphate + GDP + H(+) [RHEA:15765]
  adenosylcob(III)inamide + ATP = adenosylcob(III)inamide phosphate + ADP + H(+) [RHEA:15769]
Step 7 of 7: adenosylcobinamide-GDP ribazoletransferase (EC 2.7.8.26). Genes: cobS (SAMN02745977_00778, A0A1H8EQQ4)
  alpha-ribazole + adenosylcob(III)inamide-GDP = adenosylcob(III)alamin + GMP + H(+) [RHEA:16049]
  alpha-ribazole 5'-phosphate + adenosylcob(III)inamide-GDP = adenosylcob(III)alamin 5'-phosphate + GMP + H(+) [RHEA:23560]

Not placed at a step:
Other members. Genes: SAMN02745977_00494 (A0A1H8DXY1), SAMN02745977_00491 (A0A1H8DY29), SAMN02745977_00492 (A0A1H8DY71), SAMN02745977_00496 (A0A1H8DYJ2), SAMN02745977_00488 (A0A1H8DZJ8), cobD (SAMN02745977_01492, A0A1H8HAV7), cobQ (SAMN02745977_01494, A0A1H8HCX9), SAMN02745977_01641 (A0A1H8HYS7)
